IMP biosynthesis via salvage pathway in Spirilliplanes yamanashiensis

Class: Purine metabolism. Proteins placed by automatic annotation (unreviewed entries).

Sub-pathway: IMP from hypoxanthine
Step 1 of 1: hypoxanthine phosphoribosyltransferase (EC 2.4.2.8). Genes: hpt (Sya03_16130, A0A8J4DHZ1)
  GMP + diphosphate = guanine + 5-phospho-alpha-D-ribose 1-diphosphate [RHEA:25424]
  IMP + diphosphate = hypoxanthine + 5-phospho-alpha-D-ribose 1-diphosphate [RHEA:17973]
